MapMan bin: Lipid metabolism > glycerolipid biosynthesis > phosphatidylethanolamine > mitochondrial phosphatidylserine decarboxylation pathway
Species: Zea mays
Database: MapMan bin assignment (PLAZA 5.0)
Identifier: 5.2.4.3
Parent bin: Lipid metabolism > glycerolipid biosynthesis > phosphatidylethanolamine
Child terms with annotated genes: Lipid metabolism > glycerolipid biosynthesis > phosphatidylethanolamine > mitochondrial phosphatidylserine decarboxylation pathway > phosphatidylserine-transfer-dependent route (3); Lipid metabolism > glycerolipid biosynthesis > phosphatidylethanolamine > mitochondrial phosphatidylserine decarboxylation pathway > membrane juxtaposition-dependent route (5)

Lipid metabolism > glycerolipid biosynthesis > phosphatidylethanolamine > mitochondrial phosphatidylserine decarboxylation pathway > phosphatidylserine-transfer-dependent route (3):
LOC100276365 Zm00001eb189280 LOC100286332

Lipid metabolism > glycerolipid biosynthesis > phosphatidylethanolamine > mitochondrial phosphatidylserine decarboxylation pathway > membrane juxtaposition-dependent route (5):
LOC103625728 Zm00001eb069160 LOC100277004 LOC100383507 LOC100277863
